RNA biosynthesis > RNA polymerase I-dependent transcription > basal transcription factor (TFIa/RRN3)
Chara braunii, MapMan bin assignment (PLAZA 5.0)

Identifier: 15.2.1
Parent bin: RNA biosynthesis > RNA polymerase I-dependent transcription

Genes assigned to this bin (1):
- CBR_g23267
